L-lysine biosynthesis via DAP pathway in Roseibium hamelinense

Class: Amino-acid biosynthesis. Proteins placed by automatic annotation (unreviewed entries).

Sub-pathway: (S)-tetrahydrodipicolinate from L-aspartate
Step 1 of 4: aspartate kinase (EC 2.7.2.4). Genes: JM93_04231 (A0A562SG46)
  L-aspartate + ATP = 4-phospho-L-aspartate + ADP [RHEA:23776]
Step 2 of 4: aspartate-semialdehyde dehydrogenase (EC 1.2.1.11). Genes: asd (JM93_04292, A0A562SFL9), asd (JM93_00204, A0A562TGG6)
  L-aspartate 4-semialdehyde + phosphate + NADP(+) = 4-phospho-L-aspartate + NADPH + H(+) [RHEA:24284]
Step 3 of 4: 4-hydroxy-tetrahydrodipicolinate synthase (EC 4.3.3.7). Genes: dapA (JM93_00119, A0A562TG80)
  L-aspartate 4-semialdehyde + pyruvate = (2S,4S)-4-hydroxy-2,3,4,5-tetrahydrodipicolinate + H2O + H(+) [RHEA:34171]
Step 4 of 4: 4-hydroxy-tetrahydrodipicolinate reductase (EC 1.17.1.8). Genes: dapB (JM93_02522, A0A562T120)
  (S)-2,3,4,5-tetrahydrodipicolinate + NADP(+) + H2O = (2S,4S)-4-hydroxy-2,3,4,5-tetrahydrodipicolinate + NADPH + H(+) [RHEA:35331]
  (S)-2,3,4,5-tetrahydrodipicolinate + NAD(+) + H2O = (2S,4S)-4-hydroxy-2,3,4,5-tetrahydrodipicolinate + NADH + H(+) [RHEA:35323]

Sub-pathway: LL-2,6-diaminopimelate from (S)-tetrahydrodipicolinate (succinylase route)
Step 1 of 3: 2,3,4,5-tetrahydropyridine-2,6-dicarboxylate N-succinyltransferase (EC 2.3.1.117). Genes: dapD (JM93_04024, A0A562SJ62)
  (S)-2,3,4,5-tetrahydrodipicolinate + succinyl-CoA + H2O = (S)-2-succinylamino-6-oxoheptanedioate + CoA [RHEA:17325]
Step 3 of 3: succinyl-diaminopimelate desuccinylase (EC 3.5.1.18). Genes: dapE (JM93_04021, A0A562SHL6)
  N-succinyl-(2S,6S)-2,6-diaminopimelate + H2O = (2S,6S)-2,6-diaminopimelate + succinate [RHEA:22608]

Sub-pathway: DL-2,6-diaminopimelate from LL-2,6-diaminopimelate
Step 1 of 1: diaminopimelate epimerase (EC 5.1.1.7). Genes: dapF (JM93_03237, A0A562SNQ9)
  (2S,6S)-2,6-diaminopimelate = meso-2,6-diaminopimelate [RHEA:15393]

Sub-pathway: L-lysine from DL-2,6-diaminopimelate
Step 1 of 1: diaminopimelate decarboxylase (EC 4.1.1.20). Genes: lysA (JM93_03270, A0A562SPV6)
  meso-2,6-diaminopimelate + H(+) = L-lysine + CO2 [RHEA:15101]
